# Atrazine degradation - Pelagibacterium flavum
KEGG pathway pem00791
Organism: Pelagibacterium flavum (Prokaryotes > Bacteria > Alphaproteobacteria > Pelagibacterium)
Derived from the reference map by orthology, which does not show that the pathway is active here.
Class: Metabolism > Xenobiotics biodegradation and metabolism

## Reactions
- Urea => CO2. Urea + H2O <=> CO2 + 2 Ammonia (R00131, EC 3.5.1.5). Catalysed by urease subunit alpha: ureC (OF122_19090); urease subunit beta: OF122_19080; urease subunit gamma: OF122_19070.
- Urea-1-carboxylate => CO2. Urea-1-carboxylate + H2O <=> 2 CO2 + 2 Ammonia (R00005, EC 3.5.1.54). Catalysed by allophanate hydrolase: OF122_10640.
- Urea => HCO3-. Urea + 2 H2O <=> HCO3- + 2 Ammonia (R13420, EC 3.5.1.5). Catalysed by urease subunit alpha: ureC; urease subunit beta: OF122_19080; urease subunit gamma: OF122_19070.
